A KEGG organism pathway
Organism: Mycoplasma miroungigenitalium (Prokaryotes > Bacteria > Mycoplasmatota > Mycoplasma)
Projected from a reference pathway through KEGG orthologs, so not all of it need apply to this organism.

## Reaction sequence 1 (genes listed for only part of it)
1. beta-D-Glucose 6-phosphate => D-Glucono-1,5-lactone 6-phosphate. Reaction R02736 or R10907. No gene is listed for this step.
2. D-Glucono-1,5-lactone 6-phosphate => 6-Phospho-D-gluconate. Reaction R02035. No gene is listed for this step.
3. 6-Phospho-D-gluconate => D-Ribulose 5-phosphate. Reaction R01528 or R10221. No gene is listed for this step.
4. D-Ribulose 5-phosphate <=> D-Xylulose 5-phosphate (R01529, EC 5.1.3.1). Catalysed by ribulose-phosphate 3-epimerase: HLA87_02610.
5. From the product of step 3: D-Ribulose 5-phosphate <=> D-Ribose 5-phosphate. D-Ribose 5-phosphate <=> D-Ribulose 5-phosphate (R01056, EC 5.3.1.6). Catalysed by ribose 5-phosphate isomerase B: HLA87_01445.
6. D-Ribose 5-phosphate + D-Xylulose 5-phosphate <=> Sedoheptulose 7-phosphate + D-Glyceraldehyde 3-phosphate. Sedoheptulose 7-phosphate + D-Glyceraldehyde 3-phosphate <=> D-Ribose 5-phosphate + D-Xylulose 5-phosphate (R01641, EC 2.2.1.1). Catalysed by transketolase: HLA87_00135.
7. Sedoheptulose 7-phosphate + D-Glyceraldehyde 3-phosphate <=> D-Erythrose 4-phosphate + D-Fructose 6-phosphate. Reaction R08575. No gene is listed for this step.
8. D-Erythrose 4-phosphate + D-Xylulose 5-phosphate <=> D-Fructose 6-phosphate + D-Glyceraldehyde 3-phosphate. D-Fructose 6-phosphate + D-Glyceraldehyde 3-phosphate <=> D-Erythrose 4-phosphate + D-Xylulose 5-phosphate (R01067, EC 2.2.1.1). Catalysed by transketolase: HLA87_00135.
9. D-Fructose 6-phosphate <=> alpha-D-Glucose 6-phosphate. alpha-D-Glucose 6-phosphate <=> D-Fructose 6-phosphate (R13199, EC 5.3.1.9). Catalysed by glucose-6-phosphate isomerase: HLA87_00530, HLA87_00535.
10. alpha-D-Glucose 6-phosphate <=> beta-D-Glucose 6-phosphate (R02739, EC 5.3.1.9). Catalysed by glucose-6-phosphate isomerase: HLA87_00530, HLA87_00535.

## Further reactions
* D-Fructose 1,6-bisphosphate <=> D-Glyceraldehyde 3-phosphate. D-Fructose 1,6-bisphosphate <=> Glycerone phosphate + D-Glyceraldehyde 3-phosphate (R01068, EC 4.1.2.13). Catalysed by fructose-bisphosphate aldolase, class II: fba (HLA87_02330).
* D-Ribose 5-phosphate <=> 5-Phospho-alpha-D-ribose 1-diphosphate. ATP + D-Ribose 5-phosphate <=> AMP + 5-Phospho-alpha-D-ribose 1-diphosphate (R01049, EC 2.7.6.1). Catalysed by ribose-phosphate pyrophosphokinase: HLA87_02250.
* D-Xylulose 5-phosphate => D-Glyceraldehyde 3-phosphate. D-Xylulose 5-phosphate + Orthophosphate <=> Acetyl phosphate + D-Glyceraldehyde 3-phosphate + H2O (R01621, EC 4.1.2.9). Catalysed by xylulose-5-phosphate/fructose-6-phosphate phosphoketolase: HLA87_02725.
* alpha-D-Glucose 6-phosphate <=> beta-D-Fructose 6-phosphate (R02740, EC 5.3.1.9). Catalysed by glucose-6-phosphate isomerase: HLA87_00530, HLA87_00535.
* alpha-D-Ribose 1-phosphate <=> D-Ribose 5-phosphate (R01057, EC 5.4.2.2, 5.4.2.7). Catalysed by phosphoglucomutase: HLA87_02905; phosphopentomutase: HLA87_00960.
* 2-Deoxy-D-ribose 1-phosphate <=> 2-Deoxy-D-ribose 5-phosphate (R02749, EC 5.4.2.7). Catalysed by phosphopentomutase: HLA87_00960.
* 2-Deoxy-D-ribose 5-phosphate <=> D-Glyceraldehyde 3-phosphate. 2-Deoxy-D-ribose 5-phosphate <=> D-Glyceraldehyde 3-phosphate + Acetaldehyde (R01066, EC 4.1.2.4). Catalysed by deoxyribose-phosphate aldolase: deoC (HLA87_00915).

The pathway described above: Pentose phosphate pathway - Mycoplasma miroungigenitalium
KEGG pathway mmir00030
Class: Metabolism > Carbohydrate metabolism

The pentose phosphate pathway is a process of glucose turnover that produces NADPH as reducing equivalents and pentoses as essential parts of nucleotides. There are two different phases in the pathway. One is irreversible oxidative phase in which glucose-6P is converted to ribulose-5P by oxidative decarboxylation, and NADPH is generated. The other is reversible non-oxidative phase in which phosphorylated sugars are interconverted to generate xylulose-5P, ribulose-5P, and ribose-5P. Phosphoribosyl pyrophosphate (PRPP) formed from ribose-5P is an activated compound used in the biosynthesis of histidine and purine/pyrimidine nucleotides. This pathway map also shows the Entner-Doudoroff pathway where 6-P-gluconate is dehydrated and then cleaved into pyruvate and glyceraldehyde-3P.

## Modules complete in this genome
* PRPP biosynthesis, ribose-5P => PRPP (M00005)
